A KEGG organism pathway
Organism: Streptococcus sp. NPS 308 (Prokaryotes > Bacteria > Bacilli > Streptococcus)
Derived from the reference map by orthology, which does not show that the pathway is active here.

Reactions
Choline => Choline phosphate. ATP + Choline <=> ADP + Choline phosphate (R01021, EC 2.7.1.32). Catalysed by choline kinase: SNAG_1095.
Choline phosphate => CDP-choline. CTP + Choline phosphate <=> Diphosphate + CDP-choline (R01890, EC 2.7.7.15). Catalysed by choline-phosphate cytidylyltransferase: spsI (SNAG_1093).
CDP-choline + (FucNAc4N)1 (GalNAc)2 (Glc)1 (Rib-ol)1 (P)1 (PP-Und)1 => (Cho)1 (FucNAc4N)1 (GalNAc)2 (Glc)1 (Rib-ol)1 (P)2 (PP-Und)1. CDP-choline + G13199 <=> CMP + G13200 (R12821, EC 2.7.8.-). Catalysed by lipopolysaccharide cholinephosphotransferase: SNAG_0723, SNAG_1597.
alpha-Glc-DAG + (Cho)4 (FucNAc4N)2 (GalNAc)4 (Glc)2 (Rib-ol)2 (*)1 (P)6 (PP-Und)1 => (Cho)4 (DAG)1 (FucNAc4N)2 (GalNAc)4 (Glc)3 (Rib-ol)2 (*)1 (P)6. G13202 + alpha-Glc-DAG <=> G13203 + di-trans,poly-cis-Undecaprenyl diphosphate (R12905). Catalysed by lipoteichoic acid ligase: SNAG_0459.
di-trans,poly-cis-Undecaprenyl diphosphate => di-trans,poly-cis-Undecaprenyl phosphate. di-trans,poly-cis-Undecaprenyl diphosphate + H2O <=> di-trans,poly-cis-Undecaprenyl phosphate + Orthophosphate (R05627, EC 3.6.1.27). Catalysed by undecaprenyl-diphosphatase: uppP (SNAG_1617).
D-Alanine + (DAG)1 (Glc)2 (GlcNAc)1 (Gro)2 (*)1 (P)2 => (Ala)1 (DAG)1 (Glc)2 (GlcNAc)1 (Gro)2 (*)1 (P)2. ATP + D-Alanine + G13185 <=> AMP + Diphosphate + G13186 (R12812, EC 6.1.1.13). Catalysed by D-alanine--poly(phosphoribitol) ligase subunit 1: dltA (SNAG_1815); membrane protein involved in D-alanine export: patA_2 (SNAG_1814); D-alanine transfer protein: SNAG_1812; D-alanine--poly(phosphoribitol) ligase subunit 2: dltC (SNAG_1813).
D-Alanine + (DAG)1 (Gal)2 (Glc)1 (Gro)2 (*)1 (P)2 => (Ala)1 (DAG)1 (Gal)2 (Glc)1 (Gro)2 (*)1 (P)2. ATP + D-Alanine + G13192 <=> AMP + Diphosphate + G13193 (R12904, EC 6.1.1.13). Catalysed by D-alanine--poly(phosphoribitol) ligase subunit 1: dltA; membrane protein involved in D-alanine export: patA_2; D-alanine transfer protein: SNAG_1812; D-alanine--poly(phosphoribitol) ligase subunit 2: dltC.
di-trans,poly-cis-Undecaprenyl phosphate + UDP-AATGal => (FucNAc4N)1 (PP-Und)1. UDP-AATGal + di-trans,poly-cis-Undecaprenyl phosphate <=> G13195 + UMP (R12816, EC 2.7.8.-). Catalysed by AATGal transferase: wcaJ (SNAG_0478).
CDP-ribitol + (FucNAc4N)1 (Glc)1 (PP-Und)1 => (FucNAc4N)1 (Glc)1 (Rib-ol)1 (P)1 (PP-Und)1. CDP-ribitol + G13196 <=> CMP + G13197 (R12818). Catalysed by teichoic acid ribitol-phosphate transferase: SNAG_0721.
D-Alanine + alpha-Glycosylated WTA => (Ala)1 (Glc)1 (GlcNAc)1 (Gro)2 (ManNAc)1 (*)1 (P)2 (PP-Und)1. ATP + D-Alanine + alpha-Glycosylated WTA <=> AMP + Diphosphate + G13180 (R12863, EC 6.1.1.13). Catalysed by D-alanine--poly(phosphoribitol) ligase subunit 1: dltA; membrane protein involved in D-alanine export: patA_2; D-alanine transfer protein: SNAG_1812; D-alanine--poly(phosphoribitol) ligase subunit 2: dltC.
D-Alanine + beta-Glycosylated WTA => (Ala)1 (Glc)1 (GlcNAc)1 (Gro)1 (ManNAc)1 (Rib-ol)2 (*)1 (P)3 (PP-Und)1. ATP + D-Alanine + beta-Glycosylated WTA <=> AMP + Diphosphate + G13171 (R12867, EC 6.1.1.13). Catalysed by D-alanine--poly(phosphoribitol) ligase subunit 1: dltA; membrane protein involved in D-alanine export: patA_2; D-alanine transfer protein: SNAG_1812; D-alanine--poly(phosphoribitol) ligase subunit 2: dltC.
D-Alanine + alpha-O-GlcNAcylated WTA => (Ala)1 (GlcNAc)2 (Gro)2 (ManNAc)1 (Rib-ol)1 (*)1 (P)3 (PP-Und)1. ATP + D-Alanine + alpha-O-GlcNAcylated WTA <=> AMP + Diphosphate + G13175 (R12871, EC 6.1.1.13). Catalysed by D-alanine--poly(phosphoribitol) ligase subunit 1: dltA; membrane protein involved in D-alanine export: patA_2; D-alanine transfer protein: SNAG_1812; D-alanine--poly(phosphoribitol) ligase subunit 2: dltC.
D-Alanine + beta-O-GlcNAcylated WTA => (Ala)1 (GlcNAc)2 (Gro)2 (ManNAc)1 (Rib-ol)1 (*)1 (P)3 (PP-Und)1. ATP + D-Alanine + beta-O-GlcNAcylated WTA <=> AMP + Diphosphate + G13177 (R12873, EC 6.1.1.13). Catalysed by D-alanine--poly(phosphoribitol) ligase subunit 1: dltA; membrane protein involved in D-alanine export: patA_2; D-alanine transfer protein: SNAG_1812; D-alanine--poly(phosphoribitol) ligase subunit 2: dltC.
D-Alanine + (GlcNAc)2 (Gro)2 (ManNAc)1 (Rib-ol)1 (*)1 (P)3 (PP-Und)1 => (Ala)1 (GlcNAc)2 (Gro)2 (ManNAc)1 (Rib-ol)1 (*)1 (P)3 (PP-Und)1. ATP + D-Alanine + G13178 <=> AMP + Diphosphate + G13179 (R12875, EC 6.1.1.13). Catalysed by D-alanine--poly(phosphoribitol) ligase subunit 1: dltA; membrane protein involved in D-alanine export: patA_2; D-alanine transfer protein: SNAG_1812; D-alanine--poly(phosphoribitol) ligase subunit 2: dltC.
UDP-N-acetyl-alpha-D-glucosamine => UDP-2-acetamido-4-dehydro-2,6-dideoxyglucose. UDP-N-acetyl-alpha-D-glucosamine <=> UDP-2-acetamido-4-dehydro-2,6-dideoxyglucose + H2O (R10266, EC 4.2.1.135). Catalysed by UDP-N-acetylglucosamine 4,6-dehydratase: pglF (SNAG_1779).
UDP-2-acetamido-4-dehydro-2,6-dideoxyglucose => UDP-AATGal. UDP-2-acetamido-4-dehydro-2,6-dideoxyglucose + L-Glutamate <=> UDP-AATGal + 2-Oxoglutarate (R12906, EC 2.6.1.-). Catalysed by UDP-4-amino-4,6-dideoxy-N-acetyl-beta-L-altrosamine / UDP-2-acetamido-4-dehydro-2,6-dideoxyglucose transaminase: arnB (SNAG_0479).
UDP-D-glucose + 1,2-Diacyl-sn-glycerol => alpha-Glc-DAG. UDP-D-glucose + 1,2-Diacyl-sn-glycerol <=> UDP + alpha-Glc-DAG (R12902, EC 2.4.1.337). Catalysed by 1,2-diacylglycerol 3-alpha-glucosyltransferase: mgs (SNAG_1157).
UDP-D-galactose + alpha-Glc-DAG => GalGlc-DAG. UDP-D-galactose + alpha-Glc-DAG <=> UDP + GalGlc-DAG (R12903, EC 2.4.1.-). Catalysed by 1,2-diacylglycerol-3-alpha-glucose alpha-1,2-galactosyltransferase: cpoA (SNAG_1158).

Other genes on the map
msrR (SNAG_0720): regulatory protein MsrR [K01005; EC 2.7.8.-]
brpA (SNAG_1654): biofilm regulatory protein A precursor [K01005; EC 2.7.8.-]

This pathway is Teichoic acid biosynthesis - Streptococcus sp. NPS 308.
KEGG pathway strn00552
Class: Metabolism > Glycan biosynthesis and metabolism

Teichoic acids (TAs) are a class of cell surface glycopolymers found in the cell wall of Gram-positive bacteria. They are anionic polymers consisting of glycerol phosphate (GroP) or ribitol phosphate (RboP) repeat units linked by phosphodiester bonds. There are two types of teichoic acids: wall teichoic acid (WTA), which is attached to peptidoglycan by a disaccharide linkage unit, and lipoteichoic acid (LTA), which is attached to the plasma membrane by the Glc-DAG anchor. The repat units of both WTA and LTA may further be modified by glycosyl residues and/or D-alanine esters, generating structural variations.
